Methylamine degradation in Aureibaculum algae

Class: One-carbon metabolism. Proteins placed by automatic annotation (unreviewed entries).

Other members. Genes: FF125_02100 (A0A5B7TKX3)
